Organism: Rattus norvegicus (translated from human by orthology)

Regulation collected from pathway and interaction resources:
- A0A8I6G5V3 inhibits [this gene product] [HINT, Lit-BM-17, SIGNOR; PMID 18951086, 20542919, 21988832, 23169665]
- Signalling regulators without a cited paper, each activates [this gene product]: Eif5b, Eif6 [Wang]
- Myc (Myc proto-oncogene protein) induces transcription of [this gene product] [DoRothEA-A, HTRI, HTRIdb, RegNetwork, TFactS, TRED, DoRothEA confidence A; PMID 11085504, 12747840]
- A0A0G2JSI8 regulates transcription of [this gene product] [HTRIdb; PMID 20610535]
- Foxp3 regulates transcription of [this gene product] [HTRIdb; PMID 20554955]
- Binding partners, no direction known: Hnrnpr [HPRD, SPIKE; PMID 16169070]; Hnrnpr-ps2 [HPRD, SPIKE; PMID 16169070]; Rpl39 [HINT, Wang; PMID 23636399, 25901680, 25957688, 27665925, 29143818, 31080011, 31160784, 32268098, 32601485, 32669547, 32680882, 32687489, 33009412, 33479117, 35674491, 36259929, 36909531, 37020024, 37410842, 37491604, 37992713, 38227611, 38383785, 38383789]; Rpl4-ps1 [HINT, Wang; PMID 23636399, 25901680, 25957688, 27665925, 29143818, 31080011, 31160784, 32268098, 32601485, 32669547, 32680882, 32687489, 33009412, 33479117, 35271311, 35674491, 36259929, 36909531, 37020024, 37410842, 37491604, 37992713, 38227611, 38383785, 38383789]; Rps16 [HINT, Wang; PMID 21376236, 35271311]

Target: Rpl26-ps1
Identifier: D4AE42